Glycerophospholipid metabolism in Acinetobacter schindleri NIPH 900

Class: Membrane lipid metabolism. Proteins placed by automatic annotation (unreviewed entries).

Member: glycerol-3-phosphate dehydrogenase [NAD(P)(+)] (EC 1.1.1.94); glycerol-3-phosphate dehydrogenase (NAD(+)) (EC 1.1.1.8). Genes: gpsA (F965_00404, N8Y3F9)
  sn-glycerol 3-phosphate + NAD(+) = dihydroxyacetone phosphate + NADH + H(+) [RHEA:11092]
  sn-glycerol 3-phosphate + NADP(+) = dihydroxyacetone phosphate + NADPH + H(+) [RHEA:11096]
